1-deoxy-D-xylulose 5-phosphate biosynthesis in Candidatus Hydrogenisulfobacillus filiaventi

Class: Metabolic intermediate biosynthesis. Proteins placed by automatic annotation (unreviewed entries).

Sub-pathway: 1-deoxy-D-xylulose 5-phosphate from D-glyceraldehyde 3-phosphate and pyruvate
Step 1 of 1: 1-deoxy-D-xylulose-5-phosphate synthase (EC 2.2.1.7). Genes: dxs (R50_1149, A0A6F8ZGR6)
  D-glyceraldehyde 3-phosphate + pyruvate + H(+) = 1-deoxy-D-xylulose 5-phosphate + CO2 [RHEA:12605]
